Folate biosynthesis in Nitrosomonas marina Nm22
Subsystem of EMBL GEMs Nitrosomonas marina Nm22, a genome-scale metabolic model of Nitrosomonas marina Nm22. It holds 3 reactions and 2 genes.
The model file names no subsystems; reactions are grouped by the subsystem or pathway that their identifiers have in BiGG, VMH, KEGG or MetaCyc, so a group may be only a fragment of its pathway.

- Dihydroneopterin => Glycolaldehyde + 2 Amino 4 hydroxy 6 hydroxymethyl 7 8 dihydropteridine in the cytosol. Dihydroneopterin aldolase, encoded by WP_090633089.1.
- 4-Aminobenzoate + 2 Amino 4 hydroxy 6 hydroxymethyl 7 8 dihydropteridine => Dihydropteroate + H2O in the cytosol. Dihydropteroate synthase, encoded by WP_090633122.1.
- Chorismate + Ammonium => 4-amino-4-deoxychorismate + H2O in the cytosol. PABB (EC 2.6.1.85), no gene assigned.